Cofactor and Prosthetic Group Biosynthesis in Mycoplasma bovigenitalium 51080
Subsystem of EMBL GEMs Mycoplasma bovigenitalium 51080, a genome-scale metabolic model of Mycoplasma bovigenitalium 51080. It holds 29 reactions and 12 genes.
The model file names no subsystems; reactions are grouped by the subsystem or pathway that their identifiers have in BiGG, VMH, KEGG or MetaCyc, so a group may be only a fragment of its pathway.

1. S-adenosylmethione:2-demethylmenaquinone methyltransferase (AMMQT8_2)
   2-Demethylmenaquinone 8 + S-Adenosyl-L-methionine => S-Adenosyl-L-homocysteine + H+ + Menaquinone 8  (cytosol)
   Genes: WP_004420650.1

2. Dihydrofolate reductase (DHFR), EC 1.5.1.3
   7,8-Dihydrofolate + H+ + Nicotinamide adenine dinucleotide phosphate - reduced <=> Nicotinamide adenine dinucleotide phosphate + 5,6,7,8-Tetrahydrofolate  (cytosol)

3. 1-hydroxy-2-methyl-2-(E)-butenyl 4-diphosphate reductase (dmpp) (DMPPS), EC 1.17.1.2
   H+ + 1-hydroxy-2-methyl-2-(E)-butenyl 4-diphosphate + Nicotinamide adenine dinucleotide - reduced => Dimethylallyl diphosphate + H2O + Nicotinamide adenine dinucleotide  (cytosol)
   Genes: WP_004420212.1

4. Dimethylallyltranstransferase (DMATT), EC 2.5.1.1
   Dimethylallyl diphosphate + Isopentenyl diphosphate => Geranyl diphosphate + Diphosphate  (cytosol)

5. Geranyltranstransferase (GRTT), EC 2.5.1.10
   Geranyl diphosphate + Isopentenyl diphosphate => Farnesyl diphosphate + Diphosphate  (cytosol)

6. Octaprenyl pyrophosphate synthase (OCTDPS), EC 2.5.1.90
   Farnesyl diphosphate + 5 Isopentenyl diphosphate => All-trans-Octaprenyl diphosphate + 5 Diphosphate  (cytosol)

7. 1,4-dihydroxy-2-naphthoate octaprenyltransferase (DHNAOT4), EC 2.5.1.74
   1,4-Dihydroxy-2-naphthoate + H+ + All-trans-Octaprenyl diphosphate => 2-Demethylmenaquinol 8 + CO2 + Diphosphate  (cytosol)

8. NAD diphosphatase (NADDP), EC 3.6.1.9
   H2O + Nicotinamide adenine dinucleotide => AMP + 2 H+ + NMN  (cytosol)
   Genes: WP_004419387.1

9. Nicotinamide-nucleotide adenylyltransferase (NMNAT), EC 2.7.7.18
   ATP + H+ + NMN => Nicotinamide adenine dinucleotide + Diphosphate  (cytosol)
   Genes: WP_004420419.1

10. NADP phosphatase (NADPPPS), EC 3.1.3.-
   H2O + Nicotinamide adenine dinucleotide phosphate => Nicotinamide adenine dinucleotide + Phosphate  (cytosol)

11. NAD synthase (nh3) (NADS1), EC 6.3.1.5
   ATP + Deamino-NAD+ + Ammonium => AMP + H+ + Nicotinamide adenine dinucleotide + Diphosphate  (cytosol)
   Genes: WP_040539550.1

12. Nicotinamidase (NNAM), EC 3.5.1.19
   H2O + Nicotinamide => Nicotinate + Ammonium  (cytosol)

13. Naphthoate synthase (NPHS), EC 4.1.3.36
   O-Succinylbenzoyl-CoA => Coenzyme A + 1,4-Dihydroxy-2-naphthoate  (cytosol)

14. Pantetheine-phosphate adenylyltransferase (PTPATi), EC 2.7.7.3
   ATP + H+ + Pantetheine 4'-phosphate => Dephospho-CoA + Diphosphate  (cytosol)
   Genes: WP_004419352.1

15. Dephospho-CoA kinase (DPCOAK), EC 2.7.1.24
   ATP + Dephospho-CoA => ADP + Coenzyme A + H+  (cytosol)

16. Riboflavin kinase (RBFK), EC 2.7.1.26
   ATP + Riboflavin => ADP + FMN + H+  (cytosol)
   Genes: WP_004421571.1

17. FMN adenylyltransferase (FMNAT), EC 2.7.7.2
   ATP + FMN + H+ => Flavin adenine dinucleotide oxidized + Diphosphate  (cytosol)
   Genes: WP_004421571.1

18. Thiamine kinase (TMK), EC 2.7.1.89
   ATP + Thiamin => ADP + H+ + Thiamin monophosphate  (cytosol)

19. Thiamine-phosphate kinase (TMPK), EC 2.7.4.16
   ATP + Thiamin monophosphate => ADP + Thiamine diphosphate  (cytosol)

20. D-alanine transaminase (ALATA_D2)
   D-Alanine + Pyridoxal 5'-phosphate => Pyridoxamine 5'-phosphate + Pyruvate  (cytosol)
   Genes: WP_004419224.1

21. Pyridoxamine 5'-phosphate oxidase (PYAM5PO), EC 1.4.3.5
   H2O + O2 + Pyridoxamine 5'-phosphate => Hydrogen peroxide + Ammonium + Pyridoxal 5'-phosphate  (cytosol)

22. Alanine transaminase (ALATA_L2)
   L-Alanine + Pyridoxal 5'-phosphate => Pyridoxamine 5'-phosphate + Pyruvate  (cytosol)
   Genes: WP_004419224.1

23. 1-deoxy-D-xylulose 5-phosphate synthase (DXPS), EC 2.2.1.7
   Glyceraldehyde 3-phosphate + H+ + Pyruvate => CO2 + 1-deoxy-D-xylulose 5-phosphate  (cytosol)

24. 1-deoxy-D-xylulose reductoisomerase (DXPRIi), EC 1.1.1.267
   1-deoxy-D-xylulose 5-phosphate + H+ + Nicotinamide adenine dinucleotide phosphate - reduced => 2-C-methyl-D-erythritol 4-phosphate + Nicotinamide adenine dinucleotide phosphate  (cytosol)

25. 2-C-methyl-D-erythritol 4-phosphate cytidylyltransferase (MEPCT), EC 2.7.7.60
   2-C-methyl-D-erythritol 4-phosphate + CTP + H+ => 4-(cytidine 5'-diphospho)-2-C-methyl-D-erythritol + Diphosphate  (cytosol)

26. 4-(cytidine 5'-diphospho)-2-C-methyl-D-erythritol kinase (CDPMEK), EC 2.7.1.148
   4-(cytidine 5'-diphospho)-2-C-methyl-D-erythritol + ATP => 2-phospho-4-(cytidine 5'-diphospho)-2-C-methyl-D-erythritol + ADP + H+  (cytosol)

27. 2-C-methyl-D-erythritol 2,4-cyclodiphosphate synthase (MECDPS), EC 4.6.1.12
   2-phospho-4-(cytidine 5'-diphospho)-2-C-methyl-D-erythritol => 2-C-methyl-D-erythritol 2,4-cyclodiphosphate + CMP  (cytosol)

28. Pyridoxal 5-phosphate phosphatase (PYDXPP), EC 3.1.3.74
   H2O + Pyridoxal 5'-phosphate => Phosphate + Pyridoxal  (cytosol)
   Genes: WP_004419309.1 or WP_004420658.1 or WP_004420887.1 or WP_004421568.1

29. Pyridoxal kinase (PYDXK), EC 2.7.1.35
   ATP + Pyridoxal => ADP + H+ + Pyridoxal 5'-phosphate  (cytosol)

Genes: WP_004419224.1, WP_004420650.1, WP_004420212.1, WP_004421571.1, WP_004419387.1, WP_040539550.1, WP_004420419.1, WP_004419352.1, WP_004419309.1, WP_004420658.1, WP_004420887.1, WP_004421568.1